Methane metabolism in Enterococcus durans IPLA 655
Subsystem of AGORA2 Enterococcus durans IPLA 655, a genome-scale metabolic model of Enterococcus durans IPLA 655, version 2.01. It holds 4 reactions and 5 genes.

1. alpha,beta-Dihydroxyethyl-TPP:formaldehyde glycolaldehydetransferase (FALDGAT)
   alpha,beta-Dihydroxyethyl-ThDP + formaldehyde <-> glycerone + H+ + Thiamine diphosphate  (cytosol)
   Genes: WP_005877574.1

2. D-Xylulose-5-phosphate:formaldehyde glycolaldehydetransferase (X5PGAT)
   formaldehyde + D-xylulose 5-phosphate(2-) <-> glycerone + Glyceraldehyde 3-phosphate  (cytosol)
   Genes: WP_005877574.1

3. formaldehyde dehydrogenase (FALDH2), EC 1.1.1, 1.1.1.284
   hydroxymethylglutathione + NAD+ <-> S-formylglutathionate(1-) + H+ + NADH  (cytosol)
   Genes: H318_RS18630 or WP_005876004.1 or CJZ72_RS03690

4. S-(hydroxymethyl)glutathione:NADP+ oxidoreductase (SHMGTyOX), EC 1.1.1.284
   S-(hydroxymethyl)glutathione(1-) + NADP+ <-> S-formylglutathionate(1-) + H+ + NADPH  (cytosol)
   Genes: H318_RS18650 or (WP_005876004.1 or CJZ72_RS03690 or H318_RS18630)